Lipoprotein biosynthesis (N-acyl transfer) in Pseudodesulfovibrio profundus

Class: Protein modification. Proteins placed by automatic annotation (unreviewed entries).

Member: apolipoprotein N-acyltransferase (EC 2.3.1.269). Genes: lnt (DPRO_0348, A0A2C8F561)
  N-terminal S-1,2-diacyl-sn-glyceryl-L-cysteinyl-[lipoprotein] + a glycerophospholipid = N-acyl-S-1,2-diacyl-sn-glyceryl-L-cysteinyl-[lipoprotein] + a 2-acyl-sn-glycero-3-phospholipid + H(+) [RHEA:48228]
